# RNA processing > RNA 3'-end processing > snRNA maturation > DSP snRNA processing complex > component DSP1

Organism: Amborella trichopoda
Source: MapMan bin assignment (PLAZA 5.0)

Genes assigned to this bin (1):
- ATR0037G053

Identifier: 16.3.2.1.1
Parent bin: RNA processing > RNA 3'-end processing > snRNA maturation > DSP snRNA processing complex
